Thiamine metabolism in Francisella cf. novicida (strain Fx1)
Subsystem of Path2Models BMID000000142770, a genome-scale metabolic model of Francisella cf. novicida (strain Fx1). It holds 5 reactions and 4 genes.
The model assigns no subsystems; reactions are grouped by the KEGG pathway of their KEGG reaction, so a group may be only a fragment of its pathway. Arrows are two-way because the pipeline did not curate directions.

1. ATP:thiamine-diphosphate phosphotransferase (MNXR55955_i), EC 2.7.4.15, 2.7.6.2
   Thiamin triphosphate + ADP ⇌ ATP + Thiamine diphosphate  (intracellular)
   Genes: FNFX1_0669

2. ATP:thiamine diphosphotransferase (MNXR59170_i), EC 2.7.6.2
   H(+) + AMP + Thiamine diphosphate ⇌ ATP + Thiamine  (intracellular)
   Genes: FNFX1_0669

3. Thiamin-triphosphate phosphohydrolase (MNXR55944_i), EC 3.6.1.28
   Thiamin triphosphate + H2O ⇌ H(+) + Thiamine diphosphate + phosphate  (intracellular)
   Genes: FNFX1_0669

4. L-cysteine:[ThiI] sulfurtransferase (MNXR48815_i), EC 2.8.1.7
   L-cysteine zwitterion + [Enzyme]-cysteine ⇌ L-alanine zwitterion + [Enzyme]-S-sulfanylcysteine  (intracellular)
   Genes: FNFX1_0756 or FNFX1_1287

5. 1-Deoxy-D-xylulose-5-phosphate pyruvate-lyase (carboxylating) (MNXR1819_i), EC 2.2.1.7
   H(+) + pyruvate + D-glyceraldehyde 3-phosphate ⇌ CO(2) + 1-deoxy-D-xylulose 5-phosphate(2-)  (intracellular)
   Genes: FNFX1_0925